Valine, leucine, and isoleucine metabolism in Eubacterium coprostanoligenes ATCC 51222
Subsystem of EMBL GEMs Eubacterium coprostanoligenes ATCC 51222, a genome-scale metabolic model of Eubacterium coprostanoligenes ATCC 51222. It holds 15 reactions and 10 genes.
The model file names no subsystems; reactions are grouped by the subsystem or pathway that their identifiers have in BiGG, VMH, KEGG or MetaCyc, so a group may be only a fragment of its pathway.

1. Acetolactate synthase, EC 2.2.1.6
   H+ + 2 Pyruvate → (S)-2-Acetolactate + CO2  (cytosol)
   Genes: WP_078768715.1 or (WP_078768715.1 and WP_078768716.1)

2. Ketol-acid reductoisomerase (2,3-dihydroxy-3-methylbutanoate), EC 1.1.1.86
   (R)-2,3-Dihydroxy-3-methylbutanoate + Nicotinamide adenine dinucleotide phosphate ⇌ (S)-2-Acetolactate + H+ + Nicotinamide adenine dinucleotide phosphate - reduced  (cytosol)
   Genes: WP_078768354.1

3. Dihydroxy-acid dehydratase (2,3-dihydroxy-3-methylbutanoate), EC 4.2.1.9
   (R)-2,3-Dihydroxy-3-methylbutanoate → 3-Methyl-2-oxobutanoate + H2O  (cytosol)
   Genes: WP_078768234.1

4. 2-isopropylmalate synthase, EC 2.3.3.13
   3-Methyl-2-oxobutanoate + Acetyl-CoA + H2O → 3-Carboxy-3-hydroxy-4-methylpentanoate + Coenzyme A + H+  (cytosol)
   Genes: WP_078768187.1

5. 2-isopropylmalate hydratase, EC 4.2.1.33
   2-Isopropylmaleate + H2O ⇌ 3-Carboxy-3-hydroxy-4-methylpentanoate  (cytosol)
   Genes: WP_078768717.1 and WP_078768718.1

6. Valine transaminase, EC 2.6.1.6
   2-Oxoglutarate + L-Valine ⇌ 3-Methyl-2-oxobutanoate + L-Glutamate  (cytosol)
   Genes: WP_078767653.1

7. Isoleucine transaminase, EC 2.6.1.42
   2-Oxoglutarate + L-Isoleucine ⇌ (S)-3-Methyl-2-oxopentanoate + L-Glutamate  (cytosol)
   Genes: WP_078767653.1

8. Leucine transaminase, EC 2.6.1.67
   2-Oxoglutarate + L-Leucine ⇌ 4-Methyl-2-oxopentanoate + L-Glutamate  (cytosol)
   Genes: WP_078767653.1

9. 3-isopropylmalate dehydrogenase, EC 1.1.1.85
   3-Carboxy-2-hydroxy-4-methylpentanoate + Nicotinamide adenine dinucleotide → 3-Carboxy-4-methyl-2-oxopentanoate + H+ + Nicotinamide adenine dinucleotide - reduced  (cytosol)
   Genes: WP_078768186.1

10. 2-Oxo-4-methyl-3-carboxypentanoate decarboxylation, EC 1.1.1.85
   3-Carboxy-4-methyl-2-oxopentanoate + H+ → 4-Methyl-2-oxopentanoate + CO2  (cytosol)
   Genes: none (spontaneous)

11. 3-isopropylmalate dehydratase, EC 4.2.1.33
   3-Carboxy-2-hydroxy-4-methylpentanoate ⇌ 2-Isopropylmaleate + H2O  (cytosol)
   Genes: WP_078768717.1 and WP_078768718.1

12. L-threonine deaminase, EC 4.3.1.19
   L-Threonine → 2-Oxobutanoate + Ammonium  (cytosol)
   Genes: WP_078768541.1

13. 2-aceto-2-hydroxybutanoate synthase, EC 2.2.1.6
   2-Oxobutanoate + H+ + Pyruvate → (S)-2-Aceto-2-hydroxybutanoate + CO2  (cytosol)
   Genes: WP_078768715.1 and WP_078768716.1

14. Ketol-acid reductoisomerase (2-Acetolactate), EC 1.1.1.86
   (S)-2-Aceto-2-hydroxybutanoate + H+ + Nicotinamide adenine dinucleotide phosphate - reduced ⇌ (R)-2,3-Dihydroxy-3-methylpentanoate + Nicotinamide adenine dinucleotide phosphate  (cytosol)
   Genes: WP_078768354.1

15. Dihydroxy-acid dehydratase (2,3-dihydroxy-3-methylpentanoate), EC 4.2.1.9
   (R)-2,3-Dihydroxy-3-methylpentanoate → (S)-3-Methyl-2-oxopentanoate + H2O  (cytosol)
   Genes: WP_078768234.1